Polyketide sugar unit biosynthesis in Butyrivibrio sp. CAG:318 (metagenomic species pangenome msp_0294)
Subsystem of Gut microbiome atlas model msp_0294, a genome-scale metabolic model of Butyrivibrio sp. CAG:318 (metagenomic species pangenome msp_0294). It holds 3 reactions.
The model file names no subsystems; reactions are grouped by the subsystem or pathway that their identifiers have in BiGG, VMH, KEGG or MetaCyc, so a group may be only a fragment of its pathway.

1. dTDP-4-amino-4,6-dideoxy-D-glucose:2-oxoglutarate aminotransferase, EC 2.6.1.33
   2-Oxoglutarate + dTDP-4-amino-4,6-dideoxy-D-glucose -> L-Glutamate + dTDP-4-oxo-6-deoxy-D-glucose  (cytosol)

2. rxn04285, EC 2.6.1.89
   2-Oxoglutarate + dTDP-3-amino-3,6-dideoxy-D-glucose -> L-Glutamate + dTDP-3-oxo-6-deoxy-D-glucose  (cytosol)

3. rxn04288, EC 2.6.1.-
   2-Oxoglutarate + dTDP-3-amino-3,4,6-trideoxy-D-glucose -> L-Glutamate + dTDP-3-oxo-4,6-dideoxy-D-glucose  (cytosol)